# Grk3
Organism: Rattus norvegicus (translated from human by orthology)
Evidence: text mining, prediction, high-throughput screens or automatic expansion of pathway diagrams; not curated as such by hand
Identifier: A0A0G2K145

Text-mined or predicted regulation:
1. Transcription factors without a cited paper, each regulates transcription of Grk3: A0A8I5ZMQ8, Esr1, Fos, Gata2, Gata3, Hnf4a, Mitf, Runx1, Spi1, Tal1 [PAZAR, DoRothEA confidence D]; E2f4 [RegNetwork, TRED, DoRothEA confidence D]; Ebf1 [ENCODE-proximal]; Tfap2c [JASPAR, PAZAR, DoRothEA confidence C]; Zfp263 [HOCOMOCO, JASPAR, PAZAR, DoRothEA confidence C]